Alanine and aspartate metabolism in Fulvimarina pelagi HTCC2506
Subsystem of AGORA2 Fulvimarina pelagi HTCC2506, a genome-scale metabolic model of Fulvimarina pelagi HTCC2506, version 2.01. It holds 9 reactions and 10 genes.

1. Alanine dehydrogenase (EC 1.4.1.1) (ALAD_R)
   L-alanine + H2O + NAD+ <-> H+ + NADH + Ammonium + Pyruvate  (cytosol)
   Genes: FP2506_RS00345
   MetaNetX MNXR81648

2. Alanine Racemase (ALAR), EC 5.1.1.1
   L-alanine <-> D-alanine  (cytosol)
   Genes: FP2506_RS06765
   Rhea 20252; KEGG R00401; MetaNetX MNXR95693

3. D-alanine--D-alanine ligase (EC 6.3.2.4) (ALAALA)
   2 D-alanine + ATP -> ADP + D-Alanyl-D-alanine + H+ + phosphate  (cytosol)
   MetaNetX MNXR614

4. D-Amino acid dehydrogenase (DAAD), EC 1.4.99.1
   D-alanine + FAD + H2O -> FADH2 + Ammonium + Pyruvate  (cytosol)
   Genes: FP2506_RS12670 or FP2506_RS07905
   MetaNetX MNXR82105

5. Argininosuccinate Synthase (ARGSS), EC 6.3.4.5
   L-aspartate + ATP + L-citrulline -> AMP + N(omega)-(L-Arginino)succinate + H+ + Diphosphate  (cytosol)
   Genes: FP2506_RS14300
   Rhea 10935; KEGG R01954; MetaNetX MNXR95949

6. Argininosuccinate Lyase (ARGSL), EC 4.3.2.1
   N(omega)-(L-Arginino)succinate <-> L-arginine + Fumarate  (cytosol)
   Genes: FP2506_RS16485
   Rhea 24023; KEGG R01086; MetaNetX MNXR95948

7. Asparagine Synthase (Glutamine-Hydrolysing) (ASNS1), EC 6.3.5.4
   L-aspartate + ATP + L-glutamine + H2O -> AMP + L-asparagine + L-glutamate + H+ + Diphosphate  (cytosol)
   Genes: FP2506_RS08675
   Rhea 12231; KEGG R00578; MetaNetX MNXR96059

8. Aspartate Transaminase (ASPTA), EC 2.6.1.1
   2-Oxoglutarate + L-aspartate <-> L-glutamate + Oxaloacetate  (cytosol)
   Genes: FP2506_RS08745 or FP2506_RS05005 or FP2506_RS02595
   Rhea 21827; KEGG R00355; MetaNetX MNXR96079

9. L-aspartase (ASPT), EC 4.3.1.1
   L-aspartate -> Fumarate + Ammonium  (cytosol)
   Rhea 16604; KEGG R00490; MetaNetX MNXR96099

Genes: FP2506_RS00345, FP2506_RS06765, FP2506_RS16485, FP2506_RS14300, FP2506_RS08675, FP2506_RS08745, FP2506_RS05005, FP2506_RS02595, FP2506_RS12670, FP2506_RS07905